Pathway: beta-Lactam resistance - Colletotrichum higginsianum
KEGG pathway chig01501
Organism: Colletotrichum higginsianum (Eukaryotes > Fungi > Ascomycetes > Sordariomycetes)
Genes are placed on KEGG's reference pathway by orthology. The organism may not use every step.
Only part of this genome's gene assignments is listed here.
Class: Human Diseases > Drug resistance: antimicrobial

The beta-lactam antibiotics are the most widely used group of antibiotics, which exert their effect by interfering with the structural crosslinking of peptidoglycans in bacterial cell walls. Over the past decades, a rapid increase in the number of beta-lactam-resistant clinical isolates is observed. Bacterial resistance to beta-lactam antibiotics can be achieved by any of the following strategies: producing inactivating enzymes called beta-lactamases, altering the beta-lactam targets of penicillin-binding proteins (PBPs), reducing transport of beta-lactams into the periplasmic space via changes in porins, and using the mechanisms for exclusion of beta-lactams by way of efflux pumps. Resistance may result from intrinsic properties of organisms, through gene mutations, and through plasmid- and transposon-specified genes.

[Genes]
* CH63R_08060: Glycosyl hydrolase family 3 N terminal domain-containing protein [K01207; EC 3.2.1.52]
